A KEGG organism pathway
Organism: Thermus antranikianii (Prokaryotes > Bacteria > Deinococcota > Thermus)
Projected from a reference pathway through KEGG orthologs, so not all of it need apply to this organism.

[Reaction sequence 1 (genes listed for only part of it)]
1) GTP => 2,5-Diamino-6-(5-phospho-D-ribosylamino)pyrimidin-4(3H)-one. GTP + 4 H2O <=> Formate + 2,5-Diamino-6-(5-phospho-D-ribosylamino)pyrimidin-4(3H)-one + 2 Orthophosphate (R00425, EC 3.5.4.25). Catalysed by 3,4-dihydroxy 2-butanone 4-phosphate synthase / GTP cyclohydrolase II: KNN15_09630.
2) 2,5-Diamino-6-(5-phospho-D-ribosylamino)pyrimidin-4(3H)-one => 5-Amino-6-(5'-phosphoribosylamino)uracil. 2,5-Diamino-6-(5-phospho-D-ribosylamino)pyrimidin-4(3H)-one + H2O <=> 5-Amino-6-(5'-phosphoribosylamino)uracil + Ammonia (R03459, EC 3.5.4.26). Catalysed by diaminohydroxyphosphoribosylaminopyrimidine deaminase / 5-amino-6-(5-phosphoribosylamino)uracil reductase: ribD (KNN15_09620).
3) 5-Amino-6-(5'-phosphoribosylamino)uracil => 5-Amino-6-(5'-phospho-D-ribitylamino)uracil. 5-Amino-6-(5'-phospho-D-ribitylamino)uracil + NADP+ <=> 5-Amino-6-(5'-phosphoribosylamino)uracil + NADPH + H+ (R03458, EC 1.1.1.193). Catalysed by diaminohydroxyphosphoribosylaminopyrimidine deaminase / 5-amino-6-(5-phosphoribosylamino)uracil reductase: ribD.
4) 5-Amino-6-(5'-phospho-D-ribitylamino)uracil => 5-Amino-6-(1-D-ribitylamino)uracil. Reaction R07280. No gene is listed for this step.
5) New starting compound: D-Ribulose 5-phosphate => L-3,4-Dihydroxybutan-2-one 4-phosphate. D-Ribulose 5-phosphate <=> L-3,4-Dihydroxybutan-2-one 4-phosphate + Formate (R07281, EC 4.1.99.12). Catalysed by 3,4-dihydroxy 2-butanone 4-phosphate synthase / GTP cyclohydrolase II: KNN15_09630.
6) 5-Amino-6-(1-D-ribitylamino)uracil + L-3,4-Dihydroxybutan-2-one 4-phosphate => 6,7-Dimethyl-8-(D-ribityl)lumazine. 5-Amino-6-(1-D-ribitylamino)uracil + L-3,4-Dihydroxybutan-2-one 4-phosphate <=> 6,7-Dimethyl-8-(D-ribityl)lumazine + 2 H2O + Orthophosphate (R04457, EC 2.5.1.78). Catalysed by 6,7-dimethyl-8-ribityllumazine synthase: ribH (KNN15_04935).
7) 6,7-Dimethyl-8-(D-ribityl)lumazine => Riboflavin. 2 6,7-Dimethyl-8-(D-ribityl)lumazine <=> Riboflavin + 5-Amino-6-(1-D-ribitylamino)uracil (R00066, EC 2.5.1.9). Catalysed by riboflavin synthase: KNN15_09625.
8) Riboflavin => FMN. ATP + Riboflavin <=> ADP + FMN (R00549, EC 2.7.1.26). Catalysed by riboflavin kinase / FMN adenylyltransferase: ribF (KNN15_08475).
9) FMN => FAD. ATP + FMN <=> Diphosphate + FAD (R00161, EC 2.7.7.2). Catalysed by riboflavin kinase / FMN adenylyltransferase: ribF.

[Further reactions]
FMN => Reduced FMN. Reduced FMN + NAD+ <=> FMN + NADH + H+ (R05705, EC 1.5.1.36). Catalysed by flavin reductase (NADH): KNN15_10290.
Dimethylallyl phosphate + Reduced FMN => Prenylated FMNH2. Dimethylallyl phosphate + Reduced FMN <=> Prenylated FMNH2 + Orthophosphate (R11225, EC 2.5.1.129). Catalysed by flavin prenyltransferase: KNN15_05055.
Riboflavin => Reduced riboflavin. Reduced riboflavin + NAD+ <=> Riboflavin + NADH + H+ (R09750, EC 1.5.1.36). Catalysed by flavin reductase (NADH): KNN15_10290.
FAD => FADH2. FADH2 + NAD+ <=> FAD + NADH + H+ (R09748, EC 1.5.1.36). Catalysed by flavin reductase (NADH): KNN15_10290.
Dimethylallyl diphosphate => Dimethylallyl phosphate. Dimethylallyl diphosphate + H2O <=> Dimethylallyl phosphate + Orthophosphate (R12896, EC 3.6.1.-). Catalysed by ADP-ribose diphosphatase: KNN15_08480, KNN15_10190.

The pathway described above: Riboflavin metabolism - Thermus antranikianii
KEGG pathway tant00740
Class: Metabolism > Metabolism of cofactors and vitamins
